Organism: Lophotis ruficrista. Proteins placed by automatic annotation (unreviewed entries).

Sub-pathway: acetoacetate from (S)-3-hydroxy-3-methylglutaryl-CoA
Step 1 of 1: hydroxymethylglutaryl-CoA lyase (EC 4.1.3.4). Genes: Hmgcl (LOPRUF_R01500, A0A7K8JJB9), Hmgcll1 (LOPRUF_R02563, A0A7K8K527)
  (3S)-3-hydroxy-3-methylglutaryl-CoA = acetoacetate + acetyl-CoA [RHEA:24404]

Pathway: (S)-3-hydroxy-3-methylglutaryl-CoA degradation (metabolic intermediate metabolism) in Lophotis ruficrista.
